EMBL GEMs Brevibacterium linens SMQ 1335: Oxidative Phosphorylation
Organism: Brevibacterium linens SMQ 1335
13 reactions and 20 genes.
The model file names no subsystems; reactions are grouped by the subsystem or pathway that their identifiers have in BiGG, VMH, KEGG or MetaCyc, so a group may be only a fragment of its pathway.

- Ubiquinone-8 [cytosol] + D-Glucose [periplasm] + H2O [periplasm] → Ubiquinol-8 [cytosol] + D-Gluconate [periplasm] + H+ [periplasm]. Glucose dehydrogenase (ubiquinone-8 as acceptor) (periplasm), encoded by WP_083248722.1.
- D-Lactate + Ubiquinone-8 → Pyruvate + Ubiquinol-8 in the cytosol. D-lactate dehydrogenase, encoded by WP_009884587.1.
- H2O + Pyruvate + Ubiquinone-8 → Acetate + CO2 + Ubiquinol-8 in the cytosol. Pyruvate oxidase, encoded by WP_009881741.1.
- L-Lactate + Ubiquinone-8 → Pyruvate + Ubiquinol-8 in the cytosol. L-Lactate dehydrogenase (ubiquinone) (EC 1.1.2.3), encoded by WP_069600965.1 or (WP_009882688.1 and WP_069601393.1 and WP_081448542.1).
- L-Lactate + Menaquinone 8 → Menaquinol 8 + Pyruvate in the cytosol. L-Lactate dehydrogenase (menaquinone) (EC 1.1.2.3), encoded by WP_069600965.1 or (WP_009882688.1 and WP_069601393.1 and WP_081448542.1).
- H+ + Menaquinone 8 + NADH → Menaquinol 8 + NAD+ in the cytosol. NADH dehydrogenase (menaquinone-8 & 0 protons), encoded by WP_009883994.1.
- H+ + NADH + Ubiquinone-8 → NAD+ + Ubiquinol-8 in the cytosol. NADH dehydrogenase (ubiquinone-8 ), encoded by WP_009883994.1.
- 2-Demethylmenaquinone 8 + H+ + NADH → 2-Demethylmenaquinol 8 + NAD+ in the cytosol. NADH dehydrogenase (demethylmenaquinone-8 & 0 protons), encoded by WP_009883994.1.
- H+ + NADPH + Ubiquinone-8 → NADP+ + Ubiquinol-8 in the cytosol. NADPH Quinone Reductase (Ubiquinone-8), encoded by WP_069600358.1.
- H+ + NADPH + Ubiquinone → NADP+ + Ubiquinol in the cytosol. QRr, encoded by WP_069600957.1.
- H+ + NADPH + Oxidized thioredoxin → NADP+ + Reduced thioredoxin in the cytosol. Thioredoxin reductase (NADPH) (EC 1.8.1.9), encoded by WP_069599605.1 or WP_069600176.1 or WP_069601197.1.
- 2 H+ [cytosol] + 2 Ferricytochrome c [cytosol] + Ubiquinol [cytosol] → 2 H+ [extracellular space] + 2 Ferrocytochrome c C42H53FeN8O6S2 [cytosol] + Ubiquinone [cytosol]. CYO1a, encoded by WP_029417563.1 and WP_069600146.1 and WP_069600147.1.
- 0.5 O2 + 2 Ferrocytochrome c C42H53FeN8O6S2 → H2O + 2 Ferricytochrome c in the cytosol. CYO1b, encoded by WP_009881367.1 and WP_009884639.1 and WP_009884648.1 and WP_069600143.1.